Hyaluronan metabolism in Bacteroides thetaiotaomicron ERR1022459
Subsystem of AGORA2 Bacteroides thetaiotaomicron ERR1022459, a genome-scale metabolic model of Bacteroides thetaiotaomicron ERR1022459, version 2.01. It holds 3 reactions.

1. beta-glucuronidase, hyaluronan degradation, periplasmatic (GLCAASE8epp)
   H2O + hyaluronan => D-glucuronate + hyaluronan degradation product 1  (periplasm)

2. beta-N-acetylhexosaminidase, hyaluronan degradation, periplasmatic (NACHEX27epp)
   H2O + hyaluronan degradation product 1 => N-acetyl-D-glucosamine + hyaluronan biosynthesis, precursor 1  (periplasm)

3. beta-glucuronidase, hyaluronan degradation, periplasmatic (GLCAASE9epp)
   2 H2O + hyaluronan biosynthesis, precursor 1 => N-acetyl-D-glucosamine + D-glucuronate  (periplasm)